Organism: Physcomitrium patens
Source: MapMan bin assignment (PLAZA 5.0)

Membrane-associated (3):
LOC112277477, LOC112283108, Pp3c6_16120

Subgroup 2 (1):
- LOC112288227 (N6-mAMP deaminase)

MapMan bin: Nucleotide metabolism > purines > GMP biosynthesis > AMP deaminase activities
Identifier: 6.1.2.1
Parent bin: Nucleotide metabolism > purines > GMP biosynthesis
Child terms with annotated genes: Nucleotide metabolism > purines > GMP biosynthesis > AMP deaminase activities > membrane-associated AMP deaminase (FAC1) (3); Nucleotide metabolism > purines > GMP biosynthesis > AMP deaminase activities > N6-methylated-AMP deaminase (MAPDA/ADAL) (1)
